L-phenylalanine degradation in Vibrio nigripulchritudo

Class: Amino-acid degradation. Proteins placed by automatic annotation (unreviewed entries).

Sub-pathway: acetoacetate and fumarate from L-phenylalanine
Step 1 of 6: phenylalanine 4-monooxygenase (EC 1.14.16.1). Genes: phhA (VIBNI_B1215, U4K6N2)
  (6R)-L-erythro-5,6,7,8-tetrahydrobiopterin + L-phenylalanine + O2 = (4aS,6R)-4a-hydroxy-L-erythro-5,6,7,8-tetrahydrobiopterin + L-tyrosine [RHEA:20273]
